Organism: Magnolia biondii
Source: MapMan bin assignment (PLAZA 5.0)

Genes assigned to this bin (1):
- MBI08_g14630_MAGBIO

MapMan bin: Cell cycle organisation > DNA replication > initiation > CDC45-recruitment factor (MCM10)
Identifier: 13.2.2.3
Parent bin: Cell cycle organisation > DNA replication > initiation
